Organism: Rattus norvegicus (translated from human by orthology)
Modification: phosphorylation
Evidence: text mining, prediction, high-throughput screens or automatic expansion of pathway diagrams; not curated as such by hand; the effect may be indirect

Proteins and sites reported downstream:
- Bad: Ser156 [REACH; PMID 32860248]
- Itpr1: Ser1756 [Sparser; PMID 30052626]
- Spr: Ser214 [Reactome]

Upstream protein: Prkg2
Protein name: cGMP-dependent protein kinase 2